Pathway: Zeatin biosynthesis - Gossypium arboreum (tree cotton)
KEGG pathway gab00908
Organism: Gossypium arboreum (tree cotton) (Eukaryotes > Plants > Eudicots > Mallow family)
Genes are placed on KEGG's reference pathway by orthology. The organism may not use every step.
Class: Metabolism > Metabolism of terpenoids and polyketides

Zeatin is a member of the cytokinin family, a class of phytohormones involved in various processes of growth and development in plants. Most abundant cytokinins are adenine-type, where the N6 position of adenine is substituted with an isoprenoid, such as in zeatin, or an aromatic side chain, such as in kinetin. Zeatin can be synthesized in two different pathways: the tRNA pathway and the AMP pathway. In the tRNA pathway zeatin is a recycled product of isopentenylated tRNAs. In the AMP pathway zeatin is synthesized from an isopentenyl donor, dimethylallyl diphosphate (DMAPP), and AMP, ADP, or ATP by isopentenyltransferases. After synthesis cytokinins can be glucosylated.

## Reactions
  Dimethylallyl diphosphate + tRNA => tRNA containing 6-isopentenyladenosine. Dimethylallyl diphosphate + tRNA adenine <=> Diphosphate + tRNA containing 6-isopentenyladenosine (R01122, EC 2.5.1.75). Catalysed by tRNA dimethylallyltransferase: 108450002, 108454251.
  UDP-glucose + cis-Zeatin => O-beta-D-Glucopyranosyl-cis-zeatin + UDP. UDP-glucose + cis-Zeatin <=> UDP + O-beta-D-Glucopyranosyl-cis-zeatin (R07260, EC 2.4.1.215). Catalysed by cis-zeatin O-glucosyltransferase: 108464021.
  Dimethylallyl diphosphate + AMP => N6-(delta2-Isopentenyl)-adenosine 5'-monophosphate. Dimethylallyl diphosphate + AMP <=> Diphosphate + N6-(delta2-Isopentenyl)-adenosine 5'-monophosphate (R04038, EC 2.5.1.27). Catalysed by adenylate dimethylallyltransferase (cytokinin synthase): 108460038, 108463398, 108468494, 108472909, 108475750, 108488804.
  N6-(delta2-Isopentenyl)-adenosine 5'-monophosphate => trans-Zeatin riboside monophosphate. N6-(delta2-Isopentenyl)-adenosine 5'-monophosphate + [Reduced NADPH---hemoprotein reductase] + Oxygen <=> trans-Zeatin riboside monophosphate + [Oxidized NADPH---hemoprotein reductase] + H2O (R08055). Catalysed by cytokinin trans-hydroxylase: 108471730.
  Dihydrozeatin + UDP-glucose => UDP + Dihydrozeatin-O-glucoside. Dihydrozeatin + UDP-glucose <=> Dihydrozeatin-O-glucoside + UDP (R08076, EC 2.4.1.-). Catalysed by UDP-glucosyltransferase 73C: 108458234, 108458452, 108462860.
  N6-(Delta2-Isopentenyl)-adenine => 3-Methyl-2-butenal + Adenine. N6-(Delta2-Isopentenyl)-adenine + H2O + Acceptor <=> Adenine + 3-Methyl-2-butenal + Reduced acceptor (R05708, EC 1.5.99.12). Catalysed by cytokinin dehydrogenase: 108454579, 108457286, 108457453, 108459630, 108463135, 108463283, 108463523, 108465440, 108466723, 108468351, 108478724, 108482141, 108484293, 108487904.
  Dimethylallyl diphosphate + ATP => Isopentenyladenosine-5'-triphosphate. Dimethylallyl diphosphate + ATP <=> Isopentenyladenosine-5'-triphosphate + Diphosphate (R08051, EC 2.5.1.112). Catalysed by adenylate dimethylallyltransferase (cytokinin synthase): 108460038, 108463398, 108468494, 108472909, 108475750, 108488804.
  Isopentenyladenosine-5'-triphosphate => trans-Zeatin riboside triphosphate. Isopentenyladenosine-5'-triphosphate + [Reduced NADPH---hemoprotein reductase] + Oxygen <=> trans-Zeatin riboside triphosphate + [Oxidized NADPH---hemoprotein reductase] + H2O (R08053). Catalysed by cytokinin trans-hydroxylase: 108471730.
  Isopentenyladenosine-5'-diphosphate => trans-Zeatin riboside diphosphate. Isopentenyladenosine-5'-diphosphate + [Reduced NADPH---hemoprotein reductase] + Oxygen <=> trans-Zeatin riboside diphosphate + [Oxidized NADPH---hemoprotein reductase] + H2O (R08054). Catalysed by cytokinin trans-hydroxylase: 108471730.
  Dimethylallyl diphosphate + ADP => Isopentenyladenosine-5'-diphosphate. Dimethylallyl diphosphate + ADP <=> Isopentenyladenosine-5'-diphosphate + Diphosphate (R08052, EC 2.5.1.112). Catalysed by adenylate dimethylallyltransferase (cytokinin synthase): 108460038, 108463398, 108468494, 108472909, 108475750, 108488804.
